Dnajb12
Organism: Mus musculus (translated from human by orthology)
Identifier: Q8C4C9

Regulation collected from pathway and interaction resources:
Ar (Androgen receptor) regulates transcription of Dnajb12 [HTRIdb; PMID 20610535]
Kdm5b (Lysine-specific demethylase 5B) induces transcription of Dnajb12 [IntAct, ReMap, DoRothEA confidence B; PMID 24937458]